Clusters of the STRING functional association network
Organism: Anopheles epiroticus
Each line gives the genes, then the name.

A0A182NZI8 (Histone-lysine N-methyltransferase); A0A182P0U9 (Histone H2A); A0A182P1R9 (Histone H2B); A0A182P397 (Uncharacterized protein); A0A182P3A1 (Uncharacterized protein); A0A182P4M3 (WD_REPEATS_REGION domain-containing protein); A0A182P4Z5 (Histone H2A); A0A182P5N0 (Histone H3); A0A182P6D5 (Uncharacterized protein); A0A182P8H0 (WD_REPEATS_REGION domain-containing protein); A0A182PC78 (Histone-lysine N-methyltransferase); A0A182PCR3 (Histone-lysine N-methyltransferase); A0A182PF59 (Uncharacterized protein); A0A182PF60 (Histone H4); A0A182PGW1 (Histone-lysine N-methyltransferase); A0A182PI34 (PHD domain-containing protein); A0A182PIZ7 (Uncharacterized protein); A0A182PJ03 (Uncharacterized protein); A0A182PKE7 (C2H2-type domain-containing protein); A0A182PM08 (Uncharacterized protein); A0A182PM09 (Uncharacterized protein); A0A182PMR1 (Uncharacterized protein); A0A182PNS3 (SET domain-containing protein); A0A182PP47 (Uncharacterized protein); A0A182PQC9 (Histone domain-containing protein); A0A182PSF5 (Bromo domain-containing protein); A0A182PST2 (Histone-lysine N-methyltransferase); A0A182PU00 (B30.2/SPRY domain-containing protein); A0A182PUF8 (Histone-lysine N-methyltransferase); A0A182PUS1 (Uncharacterized protein); A0A182PVE2 (SET domain-containing protein); A0A182PW00 (Histone H3); A0A182PYW4 (Histone H2A); A0A182PYW5 (Histone H3) -> Mixed, incl. Structural constituent of chromatin, and Histone methyltransferase complex
A0A182NZI8 (Histone-lysine N-methyltransferase); A0A182P0U9 (Histone H2A); A0A182P1R9 (Histone H2B); A0A182P397 (Uncharacterized protein); A0A182P3A1 (Uncharacterized protein); A0A182P4Z5 (Histone H2A); A0A182P5N0 (Histone H3); A0A182P6D5 (Uncharacterized protein); A0A182P8H0 (WD_REPEATS_REGION domain-containing protein); A0A182PC78 (Histone-lysine N-methyltransferase); A0A182PCR3 (Histone-lysine N-methyltransferase); A0A182PF59 (Uncharacterized protein); A0A182PF60 (Histone H4); A0A182PGW1 (Histone-lysine N-methyltransferase); A0A182PIZ7 (Uncharacterized protein); A0A182PM08 (Uncharacterized protein); A0A182PM09 (Uncharacterized protein); A0A182PMR1 (Uncharacterized protein); A0A182PQC9 (Histone domain-containing protein); A0A182PSF5 (Bromo domain-containing protein); A0A182PST2 (Histone-lysine N-methyltransferase); A0A182PU00 (B30.2/SPRY domain-containing protein); A0A182PUF8 (Histone-lysine N-methyltransferase); A0A182PW00 (Histone H3); A0A182PYW4 (Histone H2A) -> Structural constituent of chromatin, and Post-SET domain
A0A182P0U9 (Histone H2A); A0A182P1R9 (Histone H2B); A0A182P5N0 (Histone H3); A0A182PC78 (Histone-lysine N-methyltransferase); A0A182PF60 (Histone H4); A0A182PIZ7 (Uncharacterized protein); A0A182PM08 (Uncharacterized protein); A0A182PSF5 (Bromo domain-containing protein); A0A182PW00 (Histone H3); A0A182PYW4 (Histone H2A) -> Nucleosome core, and RSF complex
A0A182P0U9 (Histone H2A); A0A182P1R9 (Histone H2B); A0A182PC78 (Histone-lysine N-methyltransferase); A0A182PF60 (Histone H4); A0A182PYW4 (Histone H2A) -> Nucleosome core
A0A182NZI8 (Histone-lysine N-methyltransferase); A0A182P4Z5 (Histone H2A); A0A182P6D5 (Uncharacterized protein); A0A182P8H0 (WD_REPEATS_REGION domain-containing protein); A0A182PCR3 (Histone-lysine N-methyltransferase); A0A182PF59 (Uncharacterized protein); A0A182PMR1 (Uncharacterized protein); A0A182PQC9 (Histone domain-containing protein); A0A182PST2 (Histone-lysine N-methyltransferase); A0A182PU00 (B30.2/SPRY domain-containing protein) -> Set1C/COMPASS complex, and Structural constituent of chromatin
A0A182P6D5 (Uncharacterized protein); A0A182P8H0 (WD_REPEATS_REGION domain-containing protein); A0A182PCR3 (Histone-lysine N-methyltransferase); A0A182PMR1 (Uncharacterized protein); A0A182PU00 (B30.2/SPRY domain-containing protein) -> Set1C/COMPASS complex
A0A182P4M3 (WD_REPEATS_REGION domain-containing protein); A0A182PI34 (PHD domain-containing protein); A0A182PKE7 (C2H2-type domain-containing protein); A0A182PP47 (Uncharacterized protein); A0A182PUS1 (Uncharacterized protein) -> ESC/E(Z) complex, and Spp1/CFP1
A0A182NZW1 (Uncharacterized protein); A0A182PDH9 (Histone-lysine N-methyltransferase); A0A182PLA8 (SET domain-containing protein); A0A182PMG0 (MYND-type domain-containing protein); A0A182PNS2 (Histone-lysine N-methyltransferase) -> Histone methyltransferase activity (H4-K20 specific), and Lysine methyltransferase
A0A182NZD8 (Uncharacterized protein); A0A182PGP7 (Uncharacterized protein); A0A182PGP8 (Uncharacterized protein); A0A182PGP9 (Uncharacterized protein); A0A182PMP9 (Uncharacterized protein) -> Nuclear matrix, and F/Y-rich N-terminus
A0A182PDZ6 (TPR_REGION domain-containing protein); A0A182PE52 (WD_REPEATS_REGION domain-containing protein); A0A182PH95 (WD_REPEATS_REGION domain-containing protein); A0A182PR41 (Uncharacterized protein); A0A182PXI1 (Histone domain-containing protein); A0A2C9GVP1 (Hat1_N domain-containing protein) -> CAF-1 complex, and CENP-A containing chromatin assembly
A0A182PC93 (Uncharacterized protein); A0A182PK31 (Uncharacterized protein); A0A182PLY2 (Uncharacterized protein); A0A182PQ32 (Uncharacterized protein); A0A182PS75 (Uncharacterized protein) -> Zinc-finger associated domain (zf-AD)  , and Zinc-finger associated domain (zf-AD)
A0A182P171 (Uncharacterized protein); A0A182P5G1 (Uncharacterized protein); A0A182P7J0 (Uncharacterized protein); A0A182PDT1 (Uncharacterized protein); A0A182PF99 (Uncharacterized protein); A0A182PK44 (Uncharacterized protein); A0A182PMM0 (Uncharacterized protein); A0A182PN02 (Uncharacterized protein); A0A182PQ81 (Uncharacterized protein); A0A182PR65 (Uncharacterized protein); A0A182PS09 (Uncharacterized protein); A0A182PSR9 (Uncharacterized protein); A0A182PT14 (BHLH domain-containing protein); A0A182PWB4 (Uncharacterized protein); A0A182PZ32 (Uncharacterized protein) -> Mostly uncharacterized, incl. Zinc finger, C2H2 type, and bHLH transcription factor binding
A0A182P171 (Uncharacterized protein); A0A182PS09 (Uncharacterized protein); A0A182PSR9 (Uncharacterized protein); A0A182PT14 (BHLH domain-containing protein); A0A182PWB4 (Uncharacterized protein) -> Mixed, incl. bHLH transcription factor binding, and Anterior head development
A0A182P5G1 (Uncharacterized protein); A0A182P7J0 (Uncharacterized protein); A0A182PDT1 (Uncharacterized protein); A0A182PF99 (Uncharacterized protein); A0A182PK44 (Uncharacterized protein); A0A182PR65 (Uncharacterized protein) -> Mixed, incl. Zinc finger, C2H2 type, and Zinc-finger associated domain (zf-AD)
A0A182P9L7 (Uncharacterized protein); A0A182PB32 (Uncharacterized protein); A0A182PD06 (Uncharacterized protein); A0A182PDG9 (Uncharacterized protein); A0A182PJL1 (Uncharacterized protein) -> Mixed, incl. B-box, C-terminal, and SNF2, N-terminal
A0A182NZI3 (Odorant receptor); A0A182NZL5 (Serine/threonine-protein phosphatase); A0A182NZL7 (Uncharacterized protein); A0A182P1C8 (Uncharacterized protein); A0A182P1T4 (Calpain catalytic domain-containing protein); A0A182P1W1 (DUF4739 domain-containing protein); A0A182P3S1 (C2H2-type domain-containing protein); A0A182P4E0 (Uncharacterized protein); A0A182P4S6 (DUF4773 domain-containing protein); A0A182P520 (Uncharacterized protein); A0A182P638 (Fork-head domain-containing protein); A0A182P760 (Uncharacterized protein); A0A182P761 (Uncharacterized protein); A0A182P788 (Uncharacterized protein); A0A182P7E0 (Uncharacterized protein); A0A182P7P0 (Uncharacterized protein); A0A182P7V0 (Uncharacterized protein); A0A182P947 (Uncharacterized protein); A0A182P973 (Uncharacterized protein); A0A182P999 (Uncharacterized protein); A0A182P9P4 (Uncharacterized protein); A0A182PBD1 (E3 ubiquitin protein ligase); A0A182PDA6 (Uncharacterized protein); A0A182PDK2 (LRRCT domain-containing protein); A0A182PED7 (C2H2-type domain-containing protein); A0A182PED9 (Uncharacterized protein); A0A182PG20 (Uncharacterized protein); A0A182PG49 (Uncharacterized protein); A0A182PGL2 (Uncharacterized protein); A0A182PGU0 (Uncharacterized protein); A0A182PH18 (Uncharacterized protein); A0A182PH65 (Uncharacterized protein); A0A182PI93 (TLC domain-containing protein); A0A182PIG9 (Uncharacterized protein); A0A182PIH6 (Uncharacterized protein); A0A182PIJ0 (Importin N-terminal domain-containing protein); A0A182PJ98 (Uncharacterized protein); A0A182PJG2 (Uncharacterized protein); A0A182PKA3 (ANK_REP_REGION domain-containing protein); A0A182PKA4 (Uncharacterized protein); A0A182PKF2 (Uncharacterized protein); A0A182PKN2 (Uncharacterized protein); A0A182PLH8 (Uncharacterized protein); A0A182PLN1 (Uncharacterized protein); A0A182PM46 (Uncharacterized protein); A0A182PNT2 (Uncharacterized protein); A0A182PQH1 (Uncharacterized protein); A0A182PR03 (Uncharacterized protein); A0A182PR73 (Uncharacterized protein); A0A182PR76 (C2H2-type domain-containing protein); A0A182PRA7 (Uncharacterized protein); A0A182PRQ2 (Uncharacterized protein); A0A182PTK4 (Uncharacterized protein); A0A182PTT6 (Lipase domain-containing protein); A0A182PU61 (Leucine rich immune protein (Coil-less)); A0A182PUW3 (Uncharacterized protein); A0A182PX22 (CCHC-type domain-containing protein); A0A182PYY0 (Uncharacterized protein); A0A182PZ88 (Gustatory receptor) -> Mostly uncharacterized, incl. Protein phosphatase regulator activity, and Negative regulation of NOTCH4 signaling
A0A182NZI3 (Odorant receptor); A0A182NZL5 (Serine/threonine-protein phosphatase); A0A182NZL7 (Uncharacterized protein); A0A182P1C8 (Uncharacterized protein); A0A182P1T4 (Calpain catalytic domain-containing protein); A0A182P3S1 (C2H2-type domain-containing protein); A0A182P4E0 (Uncharacterized protein); A0A182P760 (Uncharacterized protein); A0A182P761 (Uncharacterized protein); A0A182P788 (Uncharacterized protein); A0A182P7E0 (Uncharacterized protein); A0A182P999 (Uncharacterized protein); A0A182P9P4 (Uncharacterized protein); A0A182PBD1 (E3 ubiquitin protein ligase); A0A182PDK2 (LRRCT domain-containing protein); A0A182PED9 (Uncharacterized protein); A0A182PG20 (Uncharacterized protein); A0A182PG49 (Uncharacterized protein); A0A182PGL2 (Uncharacterized protein); A0A182PGU0 (Uncharacterized protein); A0A182PH65 (Uncharacterized protein); A0A182PI93 (TLC domain-containing protein); A0A182PIG9 (Uncharacterized protein); A0A182PIH6 (Uncharacterized protein); A0A182PJ98 (Uncharacterized protein); A0A182PKA3 (ANK_REP_REGION domain-containing protein); A0A182PKA4 (Uncharacterized protein); A0A182PKF2 (Uncharacterized protein); A0A182PKN2 (Uncharacterized protein); A0A182PLH8 (Uncharacterized protein); A0A182PLN1 (Uncharacterized protein); A0A182PM46 (Uncharacterized protein); A0A182PNT2 (Uncharacterized protein); A0A182PQH1 (Uncharacterized protein); A0A182PR03 (Uncharacterized protein); A0A182PR73 (Uncharacterized protein); A0A182PR76 (C2H2-type domain-containing protein); A0A182PRA7 (Uncharacterized protein); A0A182PTK4 (Uncharacterized protein); A0A182PU61 (Leucine rich immune protein (Coil-less)); A0A182PUW3 (Uncharacterized protein); A0A182PX22 (CCHC-type domain-containing protein); A0A182PYY0 (Uncharacterized protein); A0A182PZ88 (Gustatory receptor) -> Mostly uncharacterized, incl. Protein phosphatase regulator activity, and Negative regulation of NOTCH4 signaling
A0A182NZI3 (Odorant receptor); A0A182NZL5 (Serine/threonine-protein phosphatase); A0A182NZL7 (Uncharacterized protein); A0A182P1C8 (Uncharacterized protein); A0A182P1T4 (Calpain catalytic domain-containing protein); A0A182P3S1 (C2H2-type domain-containing protein); A0A182P4E0 (Uncharacterized protein); A0A182P788 (Uncharacterized protein); A0A182P7E0 (Uncharacterized protein); A0A182P999 (Uncharacterized protein); A0A182P9P4 (Uncharacterized protein); A0A182PBD1 (E3 ubiquitin protein ligase); A0A182PDK2 (LRRCT domain-containing protein); A0A182PED9 (Uncharacterized protein); A0A182PG20 (Uncharacterized protein); A0A182PG49 (Uncharacterized protein); A0A182PGL2 (Uncharacterized protein); A0A182PGU0 (Uncharacterized protein); A0A182PH65 (Uncharacterized protein); A0A182PI93 (TLC domain-containing protein); A0A182PIG9 (Uncharacterized protein); A0A182PJ98 (Uncharacterized protein); A0A182PKA3 (ANK_REP_REGION domain-containing protein); A0A182PKA4 (Uncharacterized protein); A0A182PKF2 (Uncharacterized protein); A0A182PKN2 (Uncharacterized protein); A0A182PLH8 (Uncharacterized protein); A0A182PLN1 (Uncharacterized protein); A0A182PNT2 (Uncharacterized protein); A0A182PQH1 (Uncharacterized protein); A0A182PR03 (Uncharacterized protein); A0A182PR73 (Uncharacterized protein); A0A182PR76 (C2H2-type domain-containing protein); A0A182PRA7 (Uncharacterized protein); A0A182PTK4 (Uncharacterized protein); A0A182PUW3 (Uncharacterized protein); A0A182PYY0 (Uncharacterized protein); A0A182PZ88 (Gustatory receptor) -> Mostly uncharacterized, incl. Protein phosphatase regulator activity, and Negative regulation of NOTCH4 signaling
A0A182NZI3 (Odorant receptor); A0A182NZL5 (Serine/threonine-protein phosphatase); A0A182NZL7 (Uncharacterized protein); A0A182P1C8 (Uncharacterized protein); A0A182P1T4 (Calpain catalytic domain-containing protein); A0A182P3S1 (C2H2-type domain-containing protein); A0A182P4E0 (Uncharacterized protein); A0A182P7E0 (Uncharacterized protein); A0A182P9P4 (Uncharacterized protein); A0A182PBD1 (E3 ubiquitin protein ligase); A0A182PED9 (Uncharacterized protein); A0A182PG49 (Uncharacterized protein); A0A182PGL2 (Uncharacterized protein); A0A182PGU0 (Uncharacterized protein); A0A182PH65 (Uncharacterized protein); A0A182PI93 (TLC domain-containing protein); A0A182PIG9 (Uncharacterized protein); A0A182PJ98 (Uncharacterized protein); A0A182PKA3 (ANK_REP_REGION domain-containing protein); A0A182PKA4 (Uncharacterized protein); A0A182PKN2 (Uncharacterized protein); A0A182PLH8 (Uncharacterized protein); A0A182PLN1 (Uncharacterized protein); A0A182PNT2 (Uncharacterized protein); A0A182PQH1 (Uncharacterized protein); A0A182PR03 (Uncharacterized protein); A0A182PR73 (Uncharacterized protein); A0A182PR76 (C2H2-type domain-containing protein); A0A182PRA7 (Uncharacterized protein); A0A182PTK4 (Uncharacterized protein); A0A182PUW3 (Uncharacterized protein); A0A182PYY0 (Uncharacterized protein); A0A182PZ88 (Gustatory receptor) -> Mostly uncharacterized, incl. Protein phosphatase regulator activity, and Negative regulation of NOTCH4 signaling
A0A182NZI3 (Odorant receptor); A0A182NZL5 (Serine/threonine-protein phosphatase); A0A182NZL7 (Uncharacterized protein); A0A182P1C8 (Uncharacterized protein); A0A182P1T4 (Calpain catalytic domain-containing protein); A0A182P3S1 (C2H2-type domain-containing protein); A0A182P7E0 (Uncharacterized protein); A0A182P9P4 (Uncharacterized protein); A0A182PBD1 (E3 ubiquitin protein ligase); A0A182PED9 (Uncharacterized protein); A0A182PG49 (Uncharacterized protein); A0A182PGL2 (Uncharacterized protein); A0A182PI93 (TLC domain-containing protein); A0A182PIG9 (Uncharacterized protein); A0A182PJ98 (Uncharacterized protein); A0A182PKA3 (ANK_REP_REGION domain-containing protein); A0A182PKA4 (Uncharacterized protein); A0A182PKN2 (Uncharacterized protein); A0A182PLH8 (Uncharacterized protein); A0A182PLN1 (Uncharacterized protein); A0A182PQH1 (Uncharacterized protein); A0A182PR03 (Uncharacterized protein); A0A182PR73 (Uncharacterized protein); A0A182PR76 (C2H2-type domain-containing protein); A0A182PTK4 (Uncharacterized protein); A0A182PUW3 (Uncharacterized protein); A0A182PYY0 (Uncharacterized protein); A0A182PZ88 (Gustatory receptor) -> Mixed, incl. Protein phosphatase regulator activity, and Negative regulation of NOTCH4 signaling
A0A182NZI3 (Odorant receptor); A0A182NZL5 (Serine/threonine-protein phosphatase); A0A182NZL7 (Uncharacterized protein); A0A182P1C8 (Uncharacterized protein); A0A182P1T4 (Calpain catalytic domain-containing protein); A0A182P3S1 (C2H2-type domain-containing protein); A0A182P7E0 (Uncharacterized protein); A0A182PBD1 (E3 ubiquitin protein ligase); A0A182PED9 (Uncharacterized protein); A0A182PG49 (Uncharacterized protein); A0A182PI93 (TLC domain-containing protein); A0A182PIG9 (Uncharacterized protein); A0A182PJ98 (Uncharacterized protein); A0A182PKA3 (ANK_REP_REGION domain-containing protein); A0A182PKA4 (Uncharacterized protein); A0A182PKN2 (Uncharacterized protein); A0A182PLH8 (Uncharacterized protein); A0A182PLN1 (Uncharacterized protein); A0A182PR73 (Uncharacterized protein); A0A182PR76 (C2H2-type domain-containing protein); A0A182PUW3 (Uncharacterized protein); A0A182PYY0 (Uncharacterized protein); A0A182PZ88 (Gustatory receptor) -> Mostly uncharacterized, incl. Myosin phosphatase regulator activity, and Negative regulation of NOTCH4 signaling
A0A182NZT0 (Uncharacterized protein); A0A182P932 (Uncharacterized protein); A0A182PFY7 (Uncharacterized protein); A0A182PI66 (Ig-like domain-containing protein); A0A182PQ34 (BPTI/Kunitz inhibitor domain-containing protein) -> Pancreatic trypsin inhibitor Kunitz domain, and Cortical endoplasmic reticulum
A0A182NZI3 (Odorant receptor); A0A182NZL5 (Serine/threonine-protein phosphatase); A0A182NZL7 (Uncharacterized protein); A0A182P1C8 (Uncharacterized protein); A0A182P1T4 (Calpain catalytic domain-containing protein); A0A182P7E0 (Uncharacterized protein); A0A182PI93 (TLC domain-containing protein); A0A182PIG9 (Uncharacterized protein); A0A182PJ98 (Uncharacterized protein); A0A182PKA3 (ANK_REP_REGION domain-containing protein); A0A182PKA4 (Uncharacterized protein); A0A182PKN2 (Uncharacterized protein); A0A182PLH8 (Uncharacterized protein); A0A182PLN1 (Uncharacterized protein); A0A182PUW3 (Uncharacterized protein); A0A182PYY0 (Uncharacterized protein); A0A182PZ88 (Gustatory receptor) -> Mixed, incl. Myosin phosphatase regulator activity, and Negative regulation of NOTCH4 signaling
A0A182NZL5 (Serine/threonine-protein phosphatase); A0A182NZL7 (Uncharacterized protein); A0A182P1T4 (Calpain catalytic domain-containing protein); A0A182P7E0 (Uncharacterized protein); A0A182PI93 (TLC domain-containing protein); A0A182PIG9 (Uncharacterized protein); A0A182PKA3 (ANK_REP_REGION domain-containing protein); A0A182PKA4 (Uncharacterized protein); A0A182PLH8 (Uncharacterized protein); A0A182PLN1 (Uncharacterized protein) -> Mixed, incl. Myosin phosphatase regulator activity, and Protein phosphatase inhibitor activity
A0A182NZL5 (Serine/threonine-protein phosphatase); A0A182P7E0 (Uncharacterized protein); A0A182PIG9 (Uncharacterized protein); A0A182PKA3 (ANK_REP_REGION domain-containing protein); A0A182PLN1 (Uncharacterized protein) -> Mixed, incl. Myosin phosphatase regulator activity, and Serine-threonine protein phosphatase, N-terminal
A0A182P9P4 (Uncharacterized protein); A0A182PGL2 (Uncharacterized protein); A0A182PQH1 (Uncharacterized protein); A0A182PR03 (Uncharacterized protein); A0A182PTK4 (Uncharacterized protein) -> Mixed, incl. Toll-like receptor signaling pathway, and Ion homeostasis
A0A182P4E0 (Uncharacterized protein); A0A182PGU0 (Uncharacterized protein); A0A182PH65 (Uncharacterized protein); A0A182PNT2 (Uncharacterized protein); A0A182PRA7 (Uncharacterized protein) -> Mixed, incl. Microvillus organization, and Histone exchange
A0A182P1W1 (DUF4739 domain-containing protein); A0A182P4S6 (DUF4773 domain-containing protein); A0A182P520 (Uncharacterized protein); A0A182P638 (Fork-head domain-containing protein); A0A182P7P0 (Uncharacterized protein); A0A182P7V0 (Uncharacterized protein); A0A182PDA6 (Uncharacterized protein); A0A182PED7 (C2H2-type domain-containing protein); A0A182PH18 (Uncharacterized protein); A0A182PIJ0 (Importin N-terminal domain-containing protein); A0A182PJG2 (Uncharacterized protein); A0A182PRQ2 (Uncharacterized protein); A0A182PTT6 (Lipase domain-containing protein) -> Mostly uncharacterized, incl. HEAT repeat, and Forkhead box protein N2-4-like
A0A182P1W1 (DUF4739 domain-containing protein); A0A182P4S6 (DUF4773 domain-containing protein); A0A182P520 (Uncharacterized protein); A0A182P638 (Fork-head domain-containing protein); A0A182P7V0 (Uncharacterized protein); A0A182PH18 (Uncharacterized protein); A0A182PRQ2 (Uncharacterized protein); A0A182PTT6 (Lipase domain-containing protein) -> Mixed, incl. Forkhead box protein N2-4-like, and Domain of unknown function DUF4773
A0A182P7P0 (Uncharacterized protein); A0A182PDA6 (Uncharacterized protein); A0A182PED7 (C2H2-type domain-containing protein); A0A182PIJ0 (Importin N-terminal domain-containing protein); A0A182PJG2 (Uncharacterized protein) -> Mixed, incl. HEAT repeat, and Regulation of nuclear cell cycle DNA replication
A0A182NZQ6 (RIC3 domain-containing protein); A0A182NZU3 (Uncharacterized protein); A0A182P2R7 (Uncharacterized protein); A0A182PRP5 (zf_ZIC domain-containing protein); A0A182PRP6 (Uncharacterized protein); A0A182PSE7 (Leucine rich immune protein (Coil-less)) -> Mixed, incl. Leucine Rich repeat, and Protein maturation by protein folding
A0A182P0D7 (Uncharacterized protein); A0A182P5E6 (Uncharacterized protein); A0A182PAH6 (Uncharacterized protein); A0A182PAM4 (CFAP91 domain-containing protein); A0A182PJI2 (Uncharacterized protein); A0A182PYI7 (C2H2-type domain-containing protein) -> Mixed, incl. GINS subunit, domain A, and Negative regulation of protein secretion
A0A182NZM6 (TYR_PHOSPHATASE_2 domain-containing protein); A0A182P0E8 (DNA-directed RNA polymerase subunit); A0A182P1V0 (Uncharacterized protein); A0A182P1V2 (DUF1736 domain-containing protein); A0A182P2W7 (Uncharacterized protein); A0A182P420 (DNA-directed RNA polymerase subunit beta); A0A182P4M9 (Protein kinase domain-containing protein); A0A182P4S4 (Uncharacterized protein); A0A182P5A2 (Polynucleotide 5'-triphosphatase); A0A182P5W0 (DNA-directed RNA polymerases I, II, and III subunit RPABC3); A0A182P673 (Uncharacterized protein); A0A182P6E7 (Uncharacterized protein); A0A182P6I8 (FACT complex subunit SSRP1); A0A182P905 (Transcription elongation factor spt6); A0A182P9J8 (Uncharacterized protein); A0A182PAK9 (RNA_pol_L_2 domain-containing protein); A0A182PAR3 (Uncharacterized protein); A0A182PD81 (Uncharacterized protein); A0A182PDJ1 (Uncharacterized protein); A0A182PDJ2 (Uncharacterized protein); A0A182PE67 (Uncharacterized protein); A0A182PF58 (Transcription elongation factor SPT5); A0A182PG79 (TFIIS N-terminal domain-containing protein); A0A182PGT3 (TPR_REGION domain-containing protein); A0A182PHD2 (RNA polymerase II subunit A C-terminal domain phosphatase); A0A182PHR7 (CYCLIN domain-containing protein); A0A182PIU2 (Uncharacterized protein); A0A182PLS4 (DNA-directed RNA polymerase subunit); A0A182PN07 (mRNA cap guanine-N7 methyltransferase); A0A182PNE3 (AHD domain-containing protein); A0A182PNH0 (Uncharacterized protein); A0A182PNY8 (Uncharacterized protein); A0A182PP02 (Protein kinase domain-containing protein); A0A182PRK8 (Plus3 domain-containing protein); A0A182PRL1 (EAF domain-containing protein); A0A182PSK6 (TFIIS N-terminal domain-containing protein); A0A182PT33 (TFIIS N-terminal domain-containing protein); A0A182PT47 (TFIIS N-terminal domain-containing protein); A0A182PTA1 (RPOLD domain-containing protein); A0A182PTX3 (DUF2236 domain-containing protein); A0A182PTZ8 (Transcription elongation factor 1 homolog); A0A182PVQ0 (Uncharacterized protein); A0A182PVV7 (Transcription elongation factor SPT4); A0A240PNH3 (Uncharacterized protein) -> Formation of RNA Pol II elongation complex, and mRNA capping
A0A182P0E8 (DNA-directed RNA polymerase subunit); A0A182P1V0 (Uncharacterized protein); A0A182P1V2 (DUF1736 domain-containing protein); A0A182P2W7 (Uncharacterized protein); A0A182P420 (DNA-directed RNA polymerase subunit beta); A0A182P4M9 (Protein kinase domain-containing protein); A0A182P4S4 (Uncharacterized protein); A0A182P5W0 (DNA-directed RNA polymerases I, II, and III subunit RPABC3); A0A182P673 (Uncharacterized protein); A0A182P6I8 (FACT complex subunit SSRP1); A0A182P905 (Transcription elongation factor spt6); A0A182P9J8 (Uncharacterized protein); A0A182PAK9 (RNA_pol_L_2 domain-containing protein); A0A182PD81 (Uncharacterized protein); A0A182PDJ1 (Uncharacterized protein); A0A182PDJ2 (Uncharacterized protein); A0A182PE67 (Uncharacterized protein); A0A182PF58 (Transcription elongation factor SPT5); A0A182PG79 (TFIIS N-terminal domain-containing protein); A0A182PGT3 (TPR_REGION domain-containing protein); A0A182PHD2 (RNA polymerase II subunit A C-terminal domain phosphatase); A0A182PHR7 (CYCLIN domain-containing protein); A0A182PIU2 (Uncharacterized protein); A0A182PLS4 (DNA-directed RNA polymerase subunit); A0A182PNE3 (AHD domain-containing protein); A0A182PNH0 (Uncharacterized protein); A0A182PNY8 (Uncharacterized protein); A0A182PP02 (Protein kinase domain-containing protein); A0A182PRK8 (Plus3 domain-containing protein); A0A182PRL1 (EAF domain-containing protein); A0A182PSK6 (TFIIS N-terminal domain-containing protein); A0A182PT33 (TFIIS N-terminal domain-containing protein); A0A182PT47 (TFIIS N-terminal domain-containing protein); A0A182PTA1 (RPOLD domain-containing protein); A0A182PTX3 (DUF2236 domain-containing protein); A0A182PTZ8 (Transcription elongation factor 1 homolog); A0A182PVQ0 (Uncharacterized protein); A0A182PVV7 (Transcription elongation factor SPT4); A0A240PNH3 (Uncharacterized protein) -> Formation of RNA Pol II elongation complex, and Transcription elongation from RNA polymerase II promoter
